Alanine, aspartate and glutamate metabolism - Sphingobacterium zhuxiongii
KEGG pathway sphe00250
Organism: Sphingobacterium zhuxiongii (Prokaryotes > Bacteria > Bacteroidota > Sphingobacterium)
Derived from the reference map by orthology, which does not show that the pathway is active here.
Class: Metabolism > Amino acid metabolism

[Reactions]
* Succinate semialdehyde => Succinate. Succinate semialdehyde + NAD+ + H2O <=> Succinate + NADH + H+ (R00713, EC 1.2.1.16). Catalysed by succinate-semialdehyde dehydrogenase / glutarate-semialdehyde dehydrogenase: GFH32_14180.
* Succinate semialdehyde => Succinate. Succinate semialdehyde + NADP+ + H2O <=> Succinate + NADPH + H+ (R00714, EC 1.2.1.16, 1.2.1.79). Catalysed by succinate-semialdehyde dehydrogenase / glutarate-semialdehyde dehydrogenase: GFH32_14180.
* L-Glutamate <=> Ammonia + 2-Oxoglutarate. L-Glutamate + NAD+ + H2O <=> 2-Oxoglutarate + Ammonia + NADH + H+ (R00243, EC 1.4.1.3). Catalysed by glutamate dehydrogenase (NAD(P)+): GFH32_00130.
* L-Glutamate <=> Ammonia + 2-Oxoglutarate. L-Glutamate + NADP+ + H2O <=> 2-Oxoglutarate + Ammonia + NADPH + H+ (R00248, EC 1.4.1.13, 1.4.1.3, 1.4.1.4). Catalysed by glutamate dehydrogenase (NAD(P)+): GFH32_00130; glutamate dehydrogenase (NADP+): GFH32_09990; glutamate synthase (NADPH) large chain: gltB (GFH32_02680); glutamate synthase (NADPH) small chain: gltD (GFH32_02675).
* L-Glutamine + 2-Oxoglutarate => L-Glutamate. 2 L-Glutamate + NADP+ <=> L-Glutamine + 2-Oxoglutarate + NADPH + H+ (R00114, EC 1.4.1.13). Catalysed by glutamate synthase (NADPH) large chain: gltB; glutamate synthase (NADPH) small chain: gltD.
* L-Glutamate => L-Glutamine. ATP + L-Glutamate + Ammonia <=> ADP + Orthophosphate + L-Glutamine (R00253, EC 6.3.1.2). Catalysed by glutamine synthetase: GFH32_08390.
* L-Glutamine => Ammonia + L-Glutamate. L-Glutamine + H2O <=> L-Glutamate + Ammonia (R00256, EC 6.3.5.5). Catalysed by carbamoyl-phosphate synthase large subunit: carB (GFH32_15465); carbamoyl-phosphate synthase small subunit: carA (GFH32_13380).
* L-Glutamine => Carbamoyl phosphate. 2 ATP + L-Glutamine + HCO3- + H2O <=> 2 ADP + Orthophosphate + L-Glutamate + Carbamoyl phosphate (R00575, EC 6.3.5.5). Catalysed by carbamoyl-phosphate synthase large subunit: carB; carbamoyl-phosphate synthase small subunit: carA.
* 2-Oxoglutaramate => 2-Oxoglutarate. 2-Oxoglutaramate + H2O <=> 2-Oxoglutarate + Ammonia (R00269, EC 3.5.1.3). Catalysed by omega-amidase: GFH32_14545.
* L-Glutamine => D-Glucosamine 6-phosphate. L-Glutamine + D-Fructose 6-phosphate <=> L-Glutamate + D-Glucosamine 6-phosphate (R00768, EC 2.6.1.16). Catalysed by glutamine---fructose-6-phosphate transaminase (isomerizing): glmS (GFH32_12900).
* L-Glutamine => 5-Phosphoribosylamine. 5-Phosphoribosylamine + Diphosphate + L-Glutamate <=> L-Glutamine + 5-Phospho-alpha-D-ribose 1-diphosphate + H2O (R01072, EC 2.4.2.14). Catalysed by amidophosphoribosyltransferase: GFH32_05490.
* (S)-1-Pyrroline-5-carboxylate <=> L-Glutamate. (S)-1-Pyrroline-5-carboxylate + NAD+ + 2 H2O <=> L-Glutamate + NADH + H+ (R00707, EC 1.2.1.88). Catalysed by 1-pyrroline-5-carboxylate dehydrogenase: pruA (GFH32_15000).
* (S)-1-Pyrroline-5-carboxylate <=> L-Glutamate. (S)-1-Pyrroline-5-carboxylate + NADP+ + 2 H2O <=> L-Glutamate + NADPH + H+ (R00708, EC 1.2.1.88). Catalysed by 1-pyrroline-5-carboxylate dehydrogenase: pruA.
* Pyruvate => L-Alanine. L-Alanine + NAD+ + H2O <=> Pyruvate + Ammonia + NADH + H+ (R00396, EC 1.4.1.1). Catalysed by alanine dehydrogenase: GFH32_16165.
* 2-Oxosuccinamate => Oxaloacetate. 2-Oxosuccinamate + H2O <=> Oxaloacetate + Ammonia (R00348, EC 3.5.1.3). Catalysed by omega-amidase: GFH32_14545.
* L-Aspartate <=> Oxaloacetate. L-Aspartate + 2-Oxoglutarate <=> Oxaloacetate + L-Glutamate (R00355, EC 2.6.1.1). Catalysed by aspartate aminotransferase: GFH32_09880, GFH32_10425.
* L-Aspartate => Oxaloacetate. L-Aspartate + H2O + Oxygen <=> Oxaloacetate + Ammonia + Hydrogen peroxide (R00357, EC 1.4.3.16). Catalysed by L-aspartate oxidase: nadB (GFH32_18115).
* L-Aspartate => L-Asparagine. ATP + L-Aspartate + Ammonia <=> AMP + Diphosphate + L-Asparagine (R00483, EC 6.3.1.1). Catalysed by aspartate--ammonia ligase: GFH32_10480.
* L-Asparagine => L-Aspartate. L-Asparagine + H2O <=> L-Aspartate + Ammonia (R00485, EC 3.5.1.1). Catalysed by L-asparaginase: GFH32_03810; L-asparaginase / beta-aspartyl-peptidase: GFH32_02395.
* L-Aspartate <=> D-Aspartate (R00491, EC 5.1.1.13). Catalysed by aspartate racemase: GFH32_01160.
* L-Aspartate <=> L-Asparagine. ATP + L-Aspartate + L-Glutamine + H2O <=> AMP + Diphosphate + L-Asparagine + L-Glutamate (R00578, EC 6.3.5.4). Catalysed by asparagine synthase (glutamine-hydrolysing): GFH32_05105.
* L-Aspartate => N6-(1,2-Dicarboxyethyl)-AMP. GTP + IMP + L-Aspartate <=> GDP + Orthophosphate + N6-(1,2-Dicarboxyethyl)-AMP (R01135, EC 6.3.4.4). Catalysed by adenylosuccinate synthase: GFH32_10470.
* N6-(1,2-Dicarboxyethyl)-AMP => Fumarate. N6-(1,2-Dicarboxyethyl)-AMP <=> Fumarate + AMP (R01083, EC 4.3.2.2). Catalysed by adenylosuccinate lyase: purB (GFH32_04180).
* L-Aspartate => N-Carbamoyl-L-aspartate. Carbamoyl phosphate + L-Aspartate <=> Orthophosphate + N-Carbamoyl-L-aspartate (R01397, EC 2.1.3.2). Catalysed by aspartate carbamoyltransferase catalytic subunit: GFH32_03770.
* L-Aspartate => N-(L-Arginino)succinate. ATP + L-Citrulline + L-Aspartate <=> AMP + Diphosphate + N-(L-Arginino)succinate (R01954, EC 6.3.4.5). Catalysed by argininosuccinate synthase: argG (GFH32_15545).
* N-(L-Arginino)succinate => Fumarate. N-(L-Arginino)succinate <=> Fumarate + L-Arginine (R01086, EC 4.3.2.1). Catalysed by argininosuccinate lyase: argH (GFH32_02810).

[Compounds on the reference map, across all species]
Ammonia; Pyruvate; L-Glutamate; 2-Oxoglutarate; Oxaloacetate; L-Alanine; Succinate; L-Aspartate; L-Glutamine; Fumarate; L-Asparagine; Citrate; Carbamoyl phosphate; Succinate semialdehyde; 4-Aminobutanoate; D-Glucosamine 6-phosphate; D-Aspartate; N-Carbamoyl-L-aspartate; 2-Oxoglutaramate; N-Acetyl-L-aspartate; 2-Oxosuccinamate; 5-Phosphoribosylamine; N-(L-Arginino)succinate; N6-(1,2-Dicarboxyethyl)-AMP; (S)-1-Pyrroline-5-carboxylate; N-Acetylaspartylglutamate; beta-Citryl-L-glutamate; N-Acetylaspartylglutamylglutamate

[Related pathways]
* Glycolysis / Gluconeogenesis; Citrate cycle (TCA cycle); Arginine biosynthesis; Purine metabolism; Pyrimidine metabolism; Glycine, serine and threonine metabolism; Monobactam biosynthesis; Lysine biosynthesis; Arginine and proline metabolism; Histidine metabolism; beta-Alanine metabolism; Cyanoamino acid metabolism; D-Amino acid metabolism; Glutathione metabolism; Amino sugar and nucleotide sugar metabolism; Pyruvate metabolism; Glyoxylate and dicarboxylate metabolism; Butanoate metabolism; C5-Branched dibasic acid metabolism; Nicotinate and nicotinamide metabolism; Pantothenate and CoA biosynthesis; Porphyrin metabolism; Nitrogen metabolism
